# Nucleotide metabolism > deoxynucleotides > biosynthesis > thymidylate synthase

Organism: Chenopodium quinoa
Source: MapMan bin assignment (MapMan store resource 546)

Genes assigned to this bin (4):
aur62014147-ra, aur62011293-ra, aur62016765-ra, aur62025833-ra

Identifier: 6.3.1.2
Parent bin: Nucleotide metabolism > deoxynucleotides > biosynthesis
